# Carbon fixation in photosynthetic organisms - Saccharolobus sp. A20
KEGG pathway sula00710
Organism: Saccharolobus sp. A20 (Prokaryotes > Archaea > Thermoproteota > Saccharolobus)
Projected from a reference pathway through KEGG orthologs, so not all of it need apply to this organism.
Class: Metabolism > Energy metabolism

CAM (Crassulacean acid metabolism), dark (module M00168, complete in this genome):
1) Phosphoenolpyruvate + CO2 => Oxaloacetate. Orthophosphate + Oxaloacetate <=> H2O + Phosphoenolpyruvate + CO2 (R00345, EC 4.1.1.31). Catalysed by phosphoenolpyruvate carboxylase: BFU36_10175.
2) Oxaloacetate => (S)-Malate. (S)-Malate + NAD+ <=> Oxaloacetate + NADH + H+ (R00342, EC 1.1.1.37). Catalysed by malate dehydrogenase: BFU36_09440.

Further reactions:
- 3-Phospho-D-glycerate => 3-Phospho-D-glyceroyl phosphate. ATP + 3-Phospho-D-glycerate <=> ADP + 3-Phospho-D-glyceroyl phosphate (R01512, EC 2.7.2.3). Catalysed by phosphoglycerate kinase: BFU36_04435.
- 3-Phospho-D-glyceroyl phosphate => D-Glyceraldehyde 3-phosphate. D-Glyceraldehyde 3-phosphate + Orthophosphate + NAD+ <=> 3-Phospho-D-glyceroyl phosphate + NADH + H+ (R01061, EC 1.2.1.59). Catalysed by glyceraldehyde-3-phosphate dehydrogenase (NAD(P)+) (phosphorylating): BFU36_04430.
- 3-Phospho-D-glyceroyl phosphate => D-Glyceraldehyde 3-phosphate. D-Glyceraldehyde 3-phosphate + Orthophosphate + NADP+ <=> 3-Phospho-D-glyceroyl phosphate + NADPH + H+ (R01063, EC 1.2.1.59). Catalysed by glyceraldehyde-3-phosphate dehydrogenase (NAD(P)+) (phosphorylating): BFU36_04430.
- D-Glyceraldehyde 3-phosphate <=> Glycerone phosphate (R01015, EC 5.3.1.1). Catalysed by triosephosphate isomerase (TIM): BFU36_09405.
- D-Fructose 6-phosphate + D-Glyceraldehyde 3-phosphate <=> D-Erythrose 4-phosphate + D-Xylulose 5-phosphate (R01067, EC 2.2.1.1). Catalysed by transketolase: BFU36_04315, BFU36_04320.
- Sedoheptulose 7-phosphate + D-Glyceraldehyde 3-phosphate <=> D-Ribose 5-phosphate + D-Xylulose 5-phosphate (R01641, EC 2.2.1.1). Catalysed by transketolase: BFU36_04315, BFU36_04320.
- D-Ribose 5-phosphate <=> D-Ribulose 5-phosphate (R01056, EC 5.3.1.6). Catalysed by ribose 5-phosphate isomerase A: BFU36_01515.

Modules complete in this genome:
- CAM (Crassulacean acid metabolism), dark (M00168)
